A KEGG organism pathway
Organism: Tigriopus californicus (tidepool copepod) (Eukaryotes > Animals > other Arthropods > Crustaceans)
Genes are placed on KEGG's reference pathway by orthology. The organism may not use every step.
Only part of this genome's gene assignments is listed here.

Reactions
  Phosphatidylcholine <=> Arachidonate. Phosphatidylcholine + H2O <=> 1-Acyl-sn-glycero-3-phosphocholine + Arachidonate (R01317, EC 3.1.1.4). Catalysed by secretory phospholipase A2: 131890676; calcium-independent phospholipase A2: 131892256; HRAS-like suppressor 3: 131893070.
  Prostaglandin F2alpha => 15-Keto-prostaglandin F2alpha. Prostaglandin F2alpha + NAD+ <=> 15-Keto-prostaglandin F2alpha + NADH + H+ (R02683, EC 1.1.1.141). Catalysed by 15-hydroxyprostaglandin dehydrogenase (NAD): 131880880, 131890285.
  Prostaglandin H2 <=> Prostaglandin E2 (R02265, EC 5.3.99.3). Catalysed by microsomal prostaglandin-E synthase 2: Su(P) (131882298); microsomal prostaglandin-E synthase 1: 131887801; cytosolic prostaglandin-E synthase: p23 (131881999).
  Prostaglandin E2 => (5Z,13E)-11alpha-Hydroxy-9,15-dioxoprost-5,13-dienoate. Prostaglandin E2 + NAD+ <=> (5Z,13E)-11alpha-Hydroxy-9,15-dioxoprost-5,13-dienoate + NADH + H+ (R02580, EC 1.1.1.141). Catalysed by 15-hydroxyprostaglandin dehydrogenase (NAD): 131880880, 131890285.
  (5Z,13E)-11alpha-Hydroxy-9,15-dioxoprost-5,13-dienoate => (5Z)-11alpha-Hydroxy-9,15-dioxoprostanoate. (5Z)-11alpha-Hydroxy-9,15-dioxoprostanoate + NAD+ <=> (5Z,13E)-11alpha-Hydroxy-9,15-dioxoprost-5,13-dienoate + NADH + H+ (R04556, EC 1.3.1.48). Catalysed by prostaglandin reductase 1: 131877990, 131885560, 131886318.
  (5Z,13E)-11alpha-Hydroxy-9,15-dioxoprost-5,13-dienoate => (5Z)-11alpha-Hydroxy-9,15-dioxoprostanoate. (5Z)-11alpha-Hydroxy-9,15-dioxoprostanoate + NADP+ <=> (5Z,13E)-11alpha-Hydroxy-9,15-dioxoprost-5,13-dienoate + NADPH + H+ (R04557, EC 1.3.1.48). Catalysed by prostaglandin reductase 1: 131877990, 131885560, 131886318.
  Prostaglandin E2 => Prostaglandin F2alpha. Prostaglandin F2alpha + NADP+ <=> Prostaglandin E2 + NADPH + H+ (R02581, EC 1.1.1.184, 1.1.1.189). Catalysed by carbonyl reductase 1: 131890626.
  Prostaglandin H2 <=> Prostaglandin D2 (R02266, EC 5.3.99.2). Catalysed by prostaglandin-H2 D-isomerase / glutathione transferase: 131877756, 131880499, 131880632.
  Prostaglandin H2 => Prostaglandin F2alpha. Thioredoxin + Prostaglandin H2 <=> Thioredoxin disulfide + Prostaglandin F2alpha (R09506, EC 1.11.1.20). Catalysed by prostamide/prostaglandin F2alpha synthase: 131887610.
  15(S)-HPETE => (15S)-15-Hydroxy-5,8,11-cis-13-trans-eicosatetraenoate. 2 Glutathione + 15(S)-HPETE <=> Glutathione disulfide + (15S)-15-Hydroxy-5,8,11-cis-13-trans-eicosatetraenoate + H2O (R07035, EC 1.11.1.12). Catalysed by phospholipid-hydroperoxide glutathione peroxidase: 131877241.
  Leukotriene A4 => Leukotriene B4. Leukotriene A4 + H2O <=> Leukotriene B4 (R03057, EC 3.3.2.6). Catalysed by leukotriene-A4 hydrolase: 131885830.
  Leukotriene B4 => 12-Keto-leukotriene B4. Leukotriene B4 + NAD+ <=> 12-Keto-leukotriene B4 + H+ + NADH (R03863, EC 1.3.1.48). Catalysed by prostaglandin reductase 1: 131877990, 131885560, 131886318.
  Leukotriene B4 => 12-Keto-leukotriene B4. Leukotriene B4 + NADP+ <=> 12-Keto-leukotriene B4 + H+ + NADPH (R03864, EC 1.3.1.48). Catalysed by prostaglandin reductase 1: 131877990, 131885560, 131886318.
  5(S)-HPETE => 5(S)-HETE. 2 Glutathione + 5(S)-HPETE <=> Glutathione disulfide + 5(S)-HETE + H2O (R07034, EC 1.11.1.12). Catalysed by phospholipid-hydroperoxide glutathione peroxidase: 131877241.
  12(S)-HPETE => 12(S)-HETE. 2 Glutathione + 12(S)-HPETE <=> Glutathione disulfide + 12(S)-HETE + H2O (R13043, EC 1.11.1.12). Catalysed by phospholipid-hydroperoxide glutathione peroxidase: 131877241.

Name of this pathway: Arachidonic acid metabolism - Tigriopus californicus (tidepool copepod)
KEGG pathway tcf00590
Class: Metabolism > Lipid metabolism
